Pathway: Carbapenem biosynthesis - Paenibacillus odorifer
KEGG pathway pod00332
Organism: Paenibacillus odorifer (Prokaryotes > Bacteria > Bacilli > Paenibacillus)
Projected from a reference pathway through KEGG orthologs, so not all of it need apply to this organism.
Class: Metabolism > Biosynthesis of other secondary metabolites

Reactions:
  L-Glutamate => L-Glutamyl 5-phosphate. ATP + L-Glutamate <=> ADP + L-Glutamyl 5-phosphate (R00239, EC 2.7.2.11). Catalysed by glutamate 5-kinase: PODO_20335.
  L-Glutamyl 5-phosphate => L-Glutamate 5-semialdehyde. L-Glutamate 5-semialdehyde + Orthophosphate + NADP+ <=> L-Glutamyl 5-phosphate + NADPH + H+ (R03313, EC 1.2.1.41). Catalysed by glutamate-5-semialdehyde dehydrogenase: proA (PODO_20340).
